Organism: Chryseobacterium luteum. Proteins placed by automatic annotation (unreviewed entries).

Other members. Genes: IX38_19780 (A0A085Z0E2)

Pathway: protein glycosylation (protein modification) in Chryseobacterium luteum.
